Organism: Regulus satrapa. Proteins placed by automatic annotation (unreviewed entries).

Sub-pathway: CTP from cytidine
Step 1 of 3: uridine/cytidine kinase (EC 2.7.1.48). Genes: Uck1 (REGSAT_R04343, A0A7K4XFB6), Uck2 (REGSAT_R00241, A0A7K4XTN0)
  uridine + ATP = UMP + ADP + H(+) [RHEA:16825]
  cytidine + ATP = CMP + ADP + H(+) [RHEA:24674]
Step 1 of 3: uridine/cytidine kinase (EC 2.7.1.48). Genes: Uckl1_0 (REGSAT_R09076, A0A7K4XER5)
  cytidine + ATP = CMP + ADP + H(+) [RHEA:24674]
  uridine + ATP = UMP + ADP + H(+) [RHEA:16825]

Pathway: CTP biosynthesis via salvage pathway (pyrimidine metabolism) in Regulus satrapa.
